Heme O biosynthesis in Xylanimonas ulmi

Class: Porphyrin-containing compound metabolism. Proteins placed by automatic annotation (unreviewed entries).

Sub-pathway: heme O from protoheme
Step 1 of 1: heme o synthase (EC 2.5.1.141). Genes: ctaB (EV386_0895, A0A4Q7LZ47)
  heme b + (2E,6E)-farnesyl diphosphate + H2O = Fe(II)-heme o + diphosphate [RHEA:28070]
